Organism: Arabis alpina
Source: PlantRegMap
Method: promoter scan with the factor's binding motif, no further support

Genes with the motif in their promoter (646):
AALP_AA1G003600 AALP_AA1G017500 AALP_AA1G020400 AALP_AA1G023700 AALP_AA1G024900 AALP_AA1G028600 AALP_AA1G028700 AALP_AA1G033600 AALP_AA1G033900 AALP_AA1G036100 AALP_AA1G052400 AALP_AA1G053100 AALP_AA1G056600 AALP_AA1G058600 AALP_AA1G061400 AALP_AA1G063900 AALP_AA1G064100 AALP_AA1G068100 AALP_AA1G074100 AALP_AA1G074400 AALP_AA1G081200 AALP_AA1G093000 AALP_AA1G098400 AALP_AA1G108900 AALP_AA1G112600
AALP_AA1G114700 AALP_AA1G121200 AALP_AA1G127700 AALP_AA1G128100 AALP_AA1G129000 AALP_AA1G137600 AALP_AA1G137700 AALP_AA1G143800 AALP_AA1G148000 AALP_AA1G148400 AALP_AA1G149600 AALP_AA1G152200 AALP_AA1G155800 AALP_AA1G157700 AALP_AA1G160300 AALP_AA1G161000 AALP_AA1G161200 AALP_AA1G165500 AALP_AA1G168100 AALP_AA1G169300 AALP_AA1G181600 AALP_AA1G187900 AALP_AA1G194300 AALP_AA1G195400 AALP_AA1G200900
AALP_AA1G208200 AALP_AA1G210800 AALP_AA1G216100 AALP_AA1G221500 AALP_AA1G224500 AALP_AA1G226600 AALP_AA1G229600 AALP_AA1G241400 AALP_AA1G252700 AALP_AA1G261100 AALP_AA1G261900 AALP_AA1G266600 AALP_AA1G281000 AALP_AA1G281200 AALP_AA1G282200 AALP_AA1G291800 AALP_AA1G301300 AALP_AA1G304400 AALP_AA1G306100 AALP_AA1G310800 AALP_AA1G313700 AALP_AA1G314900 AALP_AA1G319400 AALP_AA1G328900 AALP_AA1G332800
AALP_AA1G348300 AALP_AA2G002300 AALP_AA2G003000 AALP_AA2G005400 AALP_AA2G005500 AALP_AA2G006400 AALP_AA2G011700 AALP_AA2G014200 AALP_AA2G021500 AALP_AA2G022000 AALP_AA2G022400 AALP_AA2G031600 AALP_AA2G036200 AALP_AA2G037400 AALP_AA2G050900 AALP_AA2G051900 AALP_AA2G053200 AALP_AA2G060500 AALP_AA2G061700 AALP_AA2G063200 AALP_AA2G066600 AALP_AA2G067600 AALP_AA2G068900 AALP_AA2G077600 AALP_AA2G082500
AALP_AA2G084600 AALP_AA2G093800 AALP_AA2G104100 AALP_AA2G104200 AALP_AA2G115500 AALP_AA2G128000 AALP_AA2G128800 AALP_AA2G131000 AALP_AA2G142400 AALP_AA2G148600 AALP_AA2G163800 AALP_AA2G163900 AALP_AA2G169200 AALP_AA2G172500 AALP_AA2G173600 AALP_AA2G174900 AALP_AA2G178200 AALP_AA2G181100 AALP_AA2G192100 AALP_AA2G194600 AALP_AA2G202000 AALP_AA2G202400 AALP_AA2G202500 AALP_AA2G206700 AALP_AA2G218300
AALP_AA2G218700 AALP_AA2G218800 AALP_AA2G220400 AALP_AA2G221400 AALP_AA2G229500 AALP_AA2G236200 AALP_AA2G238200 AALP_AA2G239600 AALP_AA2G240400 AALP_AA2G243700 AALP_AA2G245400 AALP_AA2G246500 AALP_AA2G252900 AALP_AA2G256500 AALP_AA2G256600 AALP_AA3G000100 AALP_AA3G007800 AALP_AA3G012300 AALP_AA3G018900 AALP_AA3G031300 AALP_AA3G034800 AALP_AA3G038000 AALP_AA3G040600 AALP_AA3G041100 AALP_AA3G042500
AALP_AA3G046600 AALP_AA3G051600 AALP_AA3G054700 AALP_AA3G059400 AALP_AA3G061600 AALP_AA3G070500 AALP_AA3G083100 AALP_AA3G086300 AALP_AA3G100800 AALP_AA3G101600 AALP_AA3G104000 AALP_AA3G104100 AALP_AA3G105200 AALP_AA3G105300 AALP_AA3G106200 AALP_AA3G109300 AALP_AA3G109400 AALP_AA3G127500 AALP_AA3G130500 AALP_AA3G137000 AALP_AA3G137100 AALP_AA3G140700 AALP_AA3G151000 AALP_AA3G155100 AALP_AA3G156400
AALP_AA3G160700 AALP_AA3G161900 AALP_AA3G172600 AALP_AA3G177900 AALP_AA3G183700 AALP_AA3G185300 AALP_AA3G192500 AALP_AA3G202200 AALP_AA3G208400 AALP_AA3G210900 AALP_AA3G214700 AALP_AA3G228000 AALP_AA3G230500 AALP_AA3G231300 AALP_AA3G236400 AALP_AA3G237200 AALP_AA3G244500 AALP_AA3G246800 AALP_AA3G249000 AALP_AA3G259200 AALP_AA3G266200 AALP_AA3G268900 AALP_AA3G272600 AALP_AA3G277100 AALP_AA3G279400
AALP_AA3G284900 AALP_AA3G289900 AALP_AA3G290500 AALP_AA3G294200 AALP_AA3G296000 AALP_AA3G296600 AALP_AA3G297100 AALP_AA3G300300 AALP_AA3G307100 AALP_AA3G308400 AALP_AA3G308700 AALP_AA3G310800 AALP_AA3G311500 AALP_AA3G320500 AALP_AA3G322200 AALP_AA3G329600 AALP_AA3G330300 AALP_AA3G335900 AALP_AA3G346400 AALP_AA3G351000 AALP_AA3G353500 AALP_AA3G355800 AALP_AA3G361600 AALP_AA3G364500 AALP_AA3G366300
AALP_AA3G370100 AALP_AA3G376800 AALP_AA4G003900 AALP_AA4G009600 AALP_AA4G010500 AALP_AA4G010900 AALP_AA4G019200 AALP_AA4G019400 AALP_AA4G021500 AALP_AA4G024200 AALP_AA4G031000 AALP_AA4G038700 AALP_AA4G042400 AALP_AA4G042500 AALP_AA4G046800 AALP_AA4G047700 AALP_AA4G057500 AALP_AA4G063900 AALP_AA4G066300 AALP_AA4G067200 AALP_AA4G067500 AALP_AA4G067900 AALP_AA4G075000 AALP_AA4G076100 AALP_AA4G089500
AALP_AA4G094100 AALP_AA4G097400 AALP_AA4G101000 AALP_AA4G104000 AALP_AA4G104900 AALP_AA4G106800 AALP_AA4G110300 AALP_AA4G113600 AALP_AA4G117700 AALP_AA4G118300 AALP_AA4G119900 AALP_AA4G123100 AALP_AA4G127600 AALP_AA4G142200 AALP_AA4G147500 AALP_AA4G151000 AALP_AA4G155500 AALP_AA4G159600 AALP_AA4G170900 AALP_AA4G171000 AALP_AA4G173100 AALP_AA4G178100 AALP_AA4G179200 AALP_AA4G182300 AALP_AA4G185600
AALP_AA4G202600 AALP_AA4G213600 AALP_AA4G213700 AALP_AA4G228400 AALP_AA4G235800 AALP_AA4G241800 AALP_AA4G244100 AALP_AA4G244700 AALP_AA4G244800 AALP_AA4G264000 AALP_AA5G007100 AALP_AA5G013700 AALP_AA5G015200 AALP_AA5G019600 AALP_AA5G035800 AALP_AA5G042300 AALP_AA5G042900 AALP_AA5G045400 AALP_AA5G051900 AALP_AA5G053300 AALP_AA5G075900 AALP_AA5G078700 AALP_AA5G082600 AALP_AA5G084100 AALP_AA5G090200
AALP_AA5G110800 AALP_AA5G115500 AALP_AA5G118500 AALP_AA5G122500 AALP_AA5G124000 AALP_AA5G129000 AALP_AA5G136200 AALP_AA5G140900 AALP_AA5G146900 AALP_AA5G147000 AALP_AA5G147600 AALP_AA5G147700 AALP_AA5G149300 AALP_AA5G149400 AALP_AA5G150200 AALP_AA5G153000 AALP_AA5G156500 AALP_AA5G157400 AALP_AA5G161700 AALP_AA5G170000 AALP_AA5G173000 AALP_AA5G177900 AALP_AA5G182400 AALP_AA5G185700 AALP_AA5G185800
AALP_AA5G190200 AALP_AA5G190900 AALP_AA5G211700 AALP_AA5G217100 AALP_AA5G219800 AALP_AA5G220800 AALP_AA5G233900 AALP_AA5G242000 AALP_AA5G244500 AALP_AA5G247700 AALP_AA5G248000 AALP_AA5G259700 AALP_AA5G264700 AALP_AA5G266700 AALP_AA5G271700 AALP_AA5G276700 AALP_AA5G277800 AALP_AA5G278200 AALP_AA5G280400 AALP_AA5G281000 AALP_AA5G286700 AALP_AA5G290700 AALP_AA6G002100 AALP_AA6G003000 AALP_AA6G005300
AALP_AA6G007700 AALP_AA6G009800 AALP_AA6G015300 AALP_AA6G021200 AALP_AA6G030800 AALP_AA6G031100 AALP_AA6G037000 AALP_AA6G047000 AALP_AA6G047200 AALP_AA6G048600 AALP_AA6G049700 AALP_AA6G053400 AALP_AA6G055900 AALP_AA6G070100 AALP_AA6G074200 AALP_AA6G079200 AALP_AA6G079300 AALP_AA6G082500 AALP_AA6G082600 AALP_AA6G082800 AALP_AA6G097200 AALP_AA6G108100 AALP_AA6G110900 AALP_AA6G111800 AALP_AA6G119400
AALP_AA6G126700 AALP_AA6G128300 AALP_AA6G131100 AALP_AA6G131400 AALP_AA6G137200 AALP_AA6G138900 AALP_AA6G139900 AALP_AA6G140800 AALP_AA6G143100 AALP_AA6G145900 AALP_AA6G160600 AALP_AA6G173500 AALP_AA6G174800 AALP_AA6G176100 AALP_AA6G177300 AALP_AA6G177600 AALP_AA6G188400 AALP_AA6G192600 AALP_AA6G194000 AALP_AA6G194300 AALP_AA6G195100 AALP_AA6G195300 AALP_AA6G195600 AALP_AA6G201100 AALP_AA6G207100
AALP_AA6G216300 AALP_AA6G220800 AALP_AA6G221400 AALP_AA6G240200 AALP_AA6G242200 AALP_AA6G246700 AALP_AA6G249800 AALP_AA6G250300 AALP_AA6G250900 AALP_AA6G253700 AALP_AA6G257900 AALP_AA6G265400 AALP_AA6G265500 AALP_AA6G267400 AALP_AA6G268500 AALP_AA6G269800 AALP_AA6G273300 AALP_AA6G285200 AALP_AA6G287200 AALP_AA6G288200 AALP_AA6G291900 AALP_AA6G296100 AALP_AA6G298500 AALP_AA6G301000 AALP_AA6G301100
AALP_AA6G306000 AALP_AA6G306500 AALP_AA6G307900 AALP_AA6G316800 AALP_AA6G318900 AALP_AA6G319400 AALP_AA6G319500 AALP_AA6G321900 AALP_AA6G331100 AALP_AA6G335000 AALP_AA6G342300 AALP_AA6G343300 AALP_AA6G353600 AALP_AA6G355400 AALP_AA6G355500 AALP_AA7G000200 AALP_AA7G001100 AALP_AA7G002000 AALP_AA7G019700 AALP_AA7G019900 AALP_AA7G027800 AALP_AA7G030800 AALP_AA7G044300 AALP_AA7G047700 AALP_AA7G047800
AALP_AA7G049800 AALP_AA7G051600 AALP_AA7G052900 AALP_AA7G053300 AALP_AA7G054200 AALP_AA7G071600 AALP_AA7G074200 AALP_AA7G077300 AALP_AA7G077400 AALP_AA7G078900 AALP_AA7G083100 AALP_AA7G089200 AALP_AA7G091000 AALP_AA7G091700 AALP_AA7G101700 AALP_AA7G102800 AALP_AA7G105100 AALP_AA7G107400 AALP_AA7G108000 AALP_AA7G115900 AALP_AA7G116600 AALP_AA7G122000 AALP_AA7G124400 AALP_AA7G129800 AALP_AA7G133600
AALP_AA7G146600 AALP_AA7G164900 AALP_AA7G179200 AALP_AA7G186000 AALP_AA7G191900 AALP_AA7G207100 AALP_AA7G215600 AALP_AA7G217800 AALP_AA7G219400 AALP_AA7G236600 AALP_AA7G236700 AALP_AA7G239300 AALP_AA7G242000 AALP_AA7G242400 AALP_AA7G251500 AALP_AA7G261800 AALP_AA7G267000 AALP_AA7G268900 AALP_AA8G006200 AALP_AA8G010000 AALP_AA8G010800 AALP_AA8G017200 AALP_AA8G018900 AALP_AA8G028800 AALP_AA8G043300
AALP_AA8G049300 AALP_AA8G066500 AALP_AA8G066600 AALP_AA8G068100 AALP_AA8G069300 AALP_AA8G076900 AALP_AA8G082100 AALP_AA8G087600 AALP_AA8G090800 AALP_AA8G092600 AALP_AA8G097400 AALP_AA8G105900 AALP_AA8G108600 AALP_AA8G115300 AALP_AA8G118900 AALP_AA8G119200 AALP_AA8G125700 AALP_AA8G133200 AALP_AA8G153600 AALP_AA8G161000 AALP_AA8G170500 AALP_AA8G181500 AALP_AA8G182300 AALP_AA8G184300 AALP_AA8G185000
AALP_AA8G186900 AALP_AA8G188900 AALP_AA8G191200 AALP_AA8G191300 AALP_AA8G199600 AALP_AA8G202800 AALP_AA8G202900 AALP_AA8G204200 AALP_AA8G205900 AALP_AA8G211700 AALP_AA8G217000 AALP_AA8G219600 AALP_AA8G220400 AALP_AA8G229400 AALP_AA8G249100 AALP_AA8G253600 AALP_AA8G254800 AALP_AA8G269000 AALP_AA8G287800 AALP_AA8G291000 AALP_AA8G293200 AALP_AA8G304300 AALP_AA8G306400 AALP_AA8G318600 AALP_AA8G321300
AALP_AA8G322700 AALP_AA8G325900 AALP_AA8G333300 AALP_AA8G337100 AALP_AA8G347400 AALP_AA8G349200 AALP_AA8G357500 AALP_AA8G364200 AALP_AA8G364500 AALP_AA8G365900 AALP_AA8G366000 AALP_AA8G367900 AALP_AA8G370400 AALP_AA8G378100 AALP_AA8G380800 AALP_AA8G388000 AALP_AA8G388100 AALP_AA8G391200 AALP_AA8G391700 AALP_AA8G396400 AALP_AA8G400900 AALP_AA8G403400 AALP_AA8G406000 AALP_AA8G406100 AALP_AA8G407600
AALP_AA8G416800 AALP_AA8G419900 AALP_AA8G427200 AALP_AA8G431100 AALP_AA8G431500 AALP_AA8G437900 AALP_AA8G443100 AALP_AA8G450900 AALP_AA8G470700 AALP_AA8G474200 AALP_AA8G474900 AALP_AA8G481700 AALP_AA8G485600 AALP_AA8G486700 AALP_AA8G501200 AALP_AA8G503400 AALP_AA8G506700 AALP_AA8G511200 AALP_AA8G512300 AALP_AA8G512900 AALP_AAs41118U000100 AALP_AAs41122U000500 AALP_AAs41221U000100 AALP_AAs42316U000100 AALP_AAs42697U000200
AALP_AAs43032U000500 AALP_AAs43032U000600 AALP_AAs43280U000300 AALP_AAs44667U000300 AALP_AAs44946U000200 AALP_AAs45233U000200 AALP_AAs45999U001400 AALP_AAs46213U000100 AALP_AAs46761U000100 AALP_AAs47561U000400 AALP_AAs48794U000100 AALP_AAs49362U000500 AALP_AAs51720U000500 AALP_AAs51909U000400 AALP_AAs54686U000300 AALP_AAs57989U000200 AALP_AAs58048U000700 AALP_AAs58154U000100 AALP_AAs58197U000100 AALP_AAs58848U000100 AALP_AAs59531U000200 AALP_AAs59562U000200 AALP_AAs59823U000400 AALP_AAs60148U000300 AALP_AAs60313U000100
AALP_AAs60861U000100 AALP_AAs62663U000100 AALP_AAs62663U000200 AALP_AAs63622U000200 AALP_AAs63728U000100 AALP_AAs63807U000200 AALP_AAs64569U000200 AALP_AAs67142U000200 AALP_AAs67340U000100 AALP_AAs67696U000300 AALP_AAs68427U000200 AALP_AAs68437U000300 AALP_AAs68745U000700 AALP_AAs69373U000300 AALP_AAs72314U000100 AALP_AAs72314U000400 AALP_AAs74140U000100 AALP_AAs74350U000100 AALP_AAs74839U000100 AALP_AAs75065U000300 SPL12

Regulon: AALP_AA3G010900 targets
